3-hydroxyacyl-CoA dehydrogenase deficiency pathway
Pan paniscus, Rat Genome Database Pathway Ontology annotations

Identifier: PW:0001668
Parent terms: is a inborn error of metabolism pathway
Evidence codes: ISO sequence orthology

Genes annotated directly: ISO from SMPDB (8):
ECHS1, HSD17B10, ACSS3, ACADS, ACAA2, ACADL, HADH, ACAT1
